Organism: Fragaria vesca
Source: MapMan bin assignment (PLAZA 5.0)

Genes assigned to this bin (1):
- FvH4_6g44910

MapMan bin: Protein biosynthesis > ribosome biogenesis > rRNA biosynthesis > post-transcriptional rRNA modification > pseudouridylation > H/ACA small nucleolar ribonucleoprotein (snoRNP) rRNA pseudouridylation complex > non-core component Nhp2/Naf1
Identifier: 17.1.1.2.2.1.4
Parent bin: Protein biosynthesis > ribosome biogenesis > rRNA biosynthesis > post-transcriptional rRNA modification > pseudouridylation > H/ACA small nucleolar ribonucleoprotein (snoRNP) rRNA pseudouridylation complex
